A KEGG organism pathway
Organism: Iamia sp. SCSIO 61187 (Prokaryotes > Bacteria > Actinomycetota > Iamia)
The steps and any description are KEGG's general ones. This genome's genes are matched to them by orthology.

Reactions
- L-Glutamate => gamma-L-Glutamyl-L-cysteine. ATP + L-Glutamate + L-Cysteine <=> ADP + Orthophosphate + gamma-L-Glutamyl-L-cysteine (R00894, EC 6.3.2.2). Catalysed by glutamate---cysteine ligase / carboxylate-amine ligase: HC251_07405, HC251_13835.
- NADPH + Glutathione disulfide => NADP+ + Glutathione. 2 Glutathione + NADP+ <=> Glutathione disulfide + NADPH + H+ (R00115, EC 1.8.1.7). Catalysed by glutathione reductase (NADPH): HC251_04790, HC251_24875.
- Glutathione => Glutathione disulfide. Hydrogen peroxide + 2 Glutathione <=> Glutathione disulfide + 2 H2O (R00274, EC 1.11.1.9). Catalysed by glutathione peroxidase: HC251_16735, HC251_23675.
- Glutathione => Cys-Gly + L-Glutamate. Glutathione + H2O <=> Cys-Gly + L-Glutamate (R00494, EC 3.4.19.13). Catalysed by gamma-glutamyltranspeptidase / glutathione hydrolase: HC251_16385, HC251_17480, HC251_22670.
- Cys-Gly => Glycine + L-Cysteine. Cys-Gly + H2O <=> L-Cysteine + Glycine (R00899, EC 3.4.11.1). Catalysed by leucyl aminopeptidase: HC251_07965.
- Glutathione + L-Amino acid => (5-L-Glutamyl)-L-amino acid + Cys-Gly. Glutathione + L-Amino acid <=> Cys-Gly + (5-L-Glutamyl)-L-amino acid (R01262, EC 2.3.2.2). Catalysed by gamma-glutamyltranspeptidase / glutathione hydrolase: HC251_16385, HC251_17480, HC251_22670.
- R-S-Glutathione => R-S-Cysteinylglycine + L-Glutamate. R-S-Glutathione + H2O <=> R-S-Cysteinylglycine + L-Glutamate (R03916, EC 2.3.2.2). Catalysed by gamma-glutamyltranspeptidase / glutathione hydrolase: HC251_16385, HC251_17480, HC251_22670.
- R-S-Cysteinylglycine => S-Substituted L-cysteine + Glycine. R-S-Cysteinylglycine + H2O <=> S-Substituted L-cysteine + Glycine (R04951, EC 3.4.11.1). Catalysed by leucyl aminopeptidase: HC251_07965.
- NADP+ => NADPH. Isocitrate + NADP+ <=> 2-Oxoglutarate + CO2 + NADPH + H+ (R00267, EC 1.1.1.42). Catalysed by isocitrate dehydrogenase: HC251_01795.
- NADP+ => NADPH. 6-Phospho-D-gluconate + NADP+ <=> D-Ribulose 5-phosphate + CO2 + NADPH + H+ (R01528, EC 1.1.1.44). Catalysed by 6-phosphogluconate dehydrogenase: gnd (HC251_21965).
- NADP+ => NADPH. beta-D-Glucose 6-phosphate + NADP+ <=> D-Glucono-1,5-lactone 6-phosphate + NADPH + H+ (R02736, EC 1.1.1.363, 1.1.1.49). Catalysed by glucose-6-phosphate 1-dehydrogenase: zwf (HC251_15415), zwf (HC251_21960).

The pathway described above: Glutathione metabolism - Iamia sp. SCSIO 61187
KEGG pathway iam00480
Class: Metabolism > Metabolism of other amino acids
